Organism: Chenopodium quinoa
Source: MapMan bin assignment (MapMan store resource 546)

Genes assigned to this bin (2):
- aur62008763-ra
- aur62025474-ra

MapMan bin: Lipid metabolism > phytosterol metabolism > phytosterol esterification > phospholipid:sterol acyltransferase
Identifier: 5.5.4.1
Parent bin: Lipid metabolism > phytosterol metabolism > phytosterol esterification
